Teichoic acid biosynthesis - Shewanella chilikensis
KEGG pathway schk00552
Organism: Shewanella chilikensis (Prokaryotes > Bacteria > other Gammaproteobacteria > Shewanella)
The steps and any description are KEGG's general ones. This genome's genes are matched to them by orthology.
Class: Metabolism > Glycan biosynthesis and metabolism

[Reactions]
  di-trans,poly-cis-Undecaprenyl diphosphate => di-trans,poly-cis-Undecaprenyl phosphate. di-trans,poly-cis-Undecaprenyl diphosphate + H2O <=> di-trans,poly-cis-Undecaprenyl phosphate + Orthophosphate (R05627, EC 3.6.1.27). Catalysed by undecaprenyl-diphosphatase: GII14_16235; undecaprenyl-diphosphatase: GII14_19440.
  UDP-N-acetyl-D-glucosamine + di-trans,poly-cis-Undecaprenyl phosphate => N-Acetyl-alpha-D-glucosaminyl-diphospho-ditrans,octacis-undecaprenol. UDP-N-acetyl-D-glucosamine + di-trans,poly-cis-Undecaprenyl phosphate <=> N-Acetyl-alpha-D-glucosaminyl-diphospho-ditrans,octacis-undecaprenol + UMP (R12859, EC 2.7.8.33). Catalysed by UDP-GlcNAc:undecaprenyl-phosphate/decaprenyl-phosphate GlcNAc-1-phosphate transferase: wecA (GII14_07835), wecA (GII14_07840).
